1206729.4 (emmamglass/ProbioticsAndWomensHealth): Ubiquinone and other terpenoid-quinone biosynthesis
Organism: Nocardia exalbida NBRC 100660
22 reactions and 66 genes.
The model file names no subsystems; reactions are grouped by the subsystem or pathway that their identifiers have in BiGG, VMH, KEGG or MetaCyc, so a group may be only a fragment of its pathway.
The model names genes by KEGG entries, such as acq:AM609_01730. These are probably homologs, not this organism's own genes.

reaction | equation | compartment | EC | gene rule | PMID
Tyrosine Transaminase | L-Tyrosine + 2-Oxoglutarate ⇌ p-hydroxyphenylpyruvate + L-Glutamate | cytosol | 2.6.1.1, 2.6.1.5, 2.6.1.57 | acq:AM609_01730 or noz:DMB37_32795 or afu:AF_2366 or nfa:NFA_16320 or pmut:DPM13_18890 or noz:DMB37_20015 or noz:DMB37_22025 | -
4-Hydroxyphenylpyruvate-Dioxygenase-Rxn.E | O2 + p-hydroxyphenylpyruvate → CO2 + Homogentisate | cytosol | 1.13.11.27 | ncy:NOCYR_4865 | -
R08774 | 2-Polyprenyl-6-methoxy-1,4-benzoquinone + S-Adenosyl-L-methionine ⇌ 2-Polyprenyl-3-methyl-6-methoxy-1,4-benzoquinone + S-Adenosyl-homocysteine + H+ | cytosol | 2.1.1.201 | noh:G5V57_05155 or noz:DMB37_20515 or dfc:DFI_02465 or dau:Daud_1087 or nbr:O3I_038595 or noz:DMB37_36850 or cfl:Cfla_3576 or mac:MA_1319 or thef:E1B22_09945 or asg:FB03_08185 or rter:IDM49_02765 or hyd:PK28_09045 or shy:SHJG_8678 or lxl:KDY119_02668 or mich:FJK98_01835 | -
S-Adenosyl-L-Methione:Demethylmenaquinone Methyltransferase | 2dmmq7 + S-Adenosyl-L-methionine ⇌ mql7 + S-Adenosyl-homocysteine + H+ | cytosol | 2.1.1.163 | noh:G5V57_05155 or noz:DMB37_20515 or dfc:DFI_02465 or dau:Daud_1087 or nbr:O3I_038595 or noz:DMB37_36850 or cfl:Cfla_3576 or mac:MA_1319 or thef:E1B22_09945 or asg:FB03_08185 or rter:IDM49_02765 or hyd:PK28_09045 or shy:SHJG_8678 or lxl:KDY119_02668 or mich:FJK98_01835 | -
S-adenosyl-L-methione:demethylmenaquinol methyltransferase | Demethylmenaquinol + S-Adenosyl-L-methionine ⇌ Menaquinol + S-Adenosyl-homocysteine + H+ | cytosol | 2.1.1.163 | noh:G5V57_05155 or noz:DMB37_20515 or dfc:DFI_02465 or dau:Daud_1087 or nbr:O3I_038595 or noz:DMB37_36850 or cfl:Cfla_3576 or mac:MA_1319 or thef:E1B22_09945 or asg:FB03_08185 or rter:IDM49_02765 or hyd:PK28_09045 or shy:SHJG_8678 or lxl:KDY119_02668 or mich:FJK98_01835 | -
R05614 | 2-Octaprenyl-3-methyl-5-hydroxy-6-methoxy-1,4-benzoquinone + S-Adenosyl-L-methionine ⇌ Ubiquinone-8 + S-Adenosyl-homocysteine + 3 H+ | cytosol | 2.1.1.64 | amr:AM1_5013 or mhey:H2LOC_020120 or sus:Acid_7436 or chn:A605_06570 or lem:LEN_2396 or ccn:H924_05950 or cdx:CDES_06230 or dma:DMR_39330 or pzh:CX676_07380 | -
S-Adenosyl-L-Methionine:3-(All-Trans-Octaprenyl)Benzene-1,2-Diol 2-O-Methyltransferase | 2-Octaprenyl-6-hydroxyphenol + S-Adenosyl-L-methionine ⇌ 2-Octaprenyl-6-methoxyphenol + S-Adenosyl-homocysteine + H+ | cytosol | 2.1.1.222 | amr:AM1_5013 or mhey:H2LOC_020120 or sus:Acid_7436 or chn:A605_06570 or lem:LEN_2396 or ccn:H924_05950 or cdx:CDES_06230 or dma:DMR_39330 or pzh:CX676_07380 | -
S-Adenosyl-L-Methionine:3-Polyprenylcatechol 1-O-Methyltransferase; | 3-Polyprenylcatechol + S-Adenosyl-L-methionine ⇌ 2-Polyprenyl-6-methoxyphenol + S-Adenosyl-homocysteine + H+ | cytosol | 2.1.1.-, 2.1.1.222 | amr:AM1_5013 or mhey:H2LOC_020120 or sus:Acid_7436 or chn:A605_06570 or lem:LEN_2396 or ccn:H924_05950 or cdx:CDES_06230 or dma:DMR_39330 or pzh:CX676_07380 | -
R08781 | 2-Polyprenyl-3-methyl-5-hydroxy-6-methoxy-1,4-benzoquinone + S-Adenosyl-L-methionine ⇌ Q + S-Adenosyl-homocysteine | cytosol | 2.1.1.114, 2.1.1.64 | amr:AM1_5013 or mhey:H2LOC_020120 or sus:Acid_7436 or chn:A605_06570 or lem:LEN_2396 or ccn:H924_05950 or cdx:CDES_06230 or dma:DMR_39330 or pzh:CX676_07380 | -
Nadh:Menaquinone Oxidoreductase | NADH + H+ + mql7 ⇌ NAD + Menaquinol | cytosol | 1.6.5.2 | noz:DMB37_18275 or eak:EKH55_2074 or buo:BRPE64_CCDS01250 or mgg:MPLG2_2794 or rmg:Rhom172_2379 or pact:CA264_10595 or pre:PCA10_40330 or dat:HRM2_16600 or sro:Sros_2210 or sfk:KY5_6107 or stq:Spith_0617 or nsl:BOX37_06515 or mts:MTES_0064 or sro:Sros_9088 or nod:FOH10_10695 or vma:VAB18032_26070 or kal:KALB_3474 | -
rxn03397_c | 2-Octaprenyl-6-methoxy-1,4-benzoquinone + S-Adenosyl-L-methionine → 2-Octaprenyl-3-methyl-6-methoxy-1,4-benzoquinone + S-Adenosyl-homocysteine + H+ | cytosol | 2.1.1.201 | noh:G5V57_05155 or noz:DMB37_20515 or dfc:DFI_02465 or dau:Daud_1087 or nbr:O3I_038595 or noz:DMB37_36850 or cfl:Cfla_3576 or mac:MA_1319 or thef:E1B22_09945 or asg:FB03_08185 or rter:IDM49_02765 or hyd:PK28_09045 or shy:SHJG_8678 or lxl:KDY119_02668 or mich:FJK98_01835 | -
(1R,6R)-6-hydroxy-2-succinylcyclohexa-2,4-diene-1-carboxylate hydrolyase (2-succinylbenzoate-forming) | SHCHC → Succinylbenzoate + H2O | cytosol | 4.2.1.113 | mli:MULP_00927 or noz:DMB37_20180 | -
O-Succinylbenzoate:CoA ligase (AMP-forming) | Succinylbenzoate + ATP + CoA → Succinylbenzoyl-CoA + PPi + AMP + H+ | cytosol | 6.2.1.26 | nad:NCTC11293_00053 | -
Naphthoate Synthase | H+ + Succinylbenzoyl-CoA ⇌ H2O + 1,4-Dihydroxy-2-naphthoyl-CoA | cytosol | 4.1.3.36 | nbr:O3I_038655 | -
1,4-dihydroxy-2-naphthoyl-CoA hydrolase | 1,4-Dihydroxy-2-naphthoyl-CoA + H2O → 1-4-Dihydroxy-2-naphthoate + CoA + H+ | cytosol | 3.1.2.28 | nbr:O3I_032470 or noz:DMB37_40290 or rop:ROP_34540 | -
rxn04673 | Phytyl diphosphate + 1-4-Dihydroxy-2-naphthoate → Demethylphylloquinone + CO2 + PPi + 2 H+ | cytosol | 2.5.1.- | nsl:BOX37_29450 | -
rxn04674 | Demethylphylloquinone + S-Adenosyl-L-methionine → Vitamin K1 + S-Adenosyl-homocysteine + H+ | cytosol | 2.1.1.163 | noh:G5V57_05155 or noz:DMB37_20515 or dfc:DFI_02465 or dau:Daud_1087 or nbr:O3I_038595 or noz:DMB37_36850 or cfl:Cfla_3576 or mac:MA_1319 or thef:E1B22_09945 or asg:FB03_08185 or rter:IDM49_02765 or hyd:PK28_09045 or shy:SHJG_8678 or lxl:KDY119_02668 or mich:FJK98_01835 | -
4-Hydroxybenzoyl-CoA hydrolase | 4-Hydroxybenzoyl-CoA + H2O → 4-Hydroxybenzoate + CoA + H+ | cytosol | 3.1.2.23 | mhyd:GTQ55_04770 | -
RXN-2562 | delta-Tocopherol + S-Adenosyl-L-methionine → beta-Tocopherol + S-Adenosyl-homocysteine + H+ | cytosol | 2.1.1.95 | moc:BB934_00915 or tti:THITH_07495 or psni:NIBR502771_20250 or syne:Syn6312_1639 or rul:UC8_29360 | -
S-adenosyl-L-methionine:gamma-tocopherol 5-O-methyltransferase | gamma-Tocopherol + S-Adenosyl-L-methionine → Vitamin E + S-Adenosyl-homocysteine + H+ | cytosol | 2.1.1.95 | moc:BB934_00915 or tti:THITH_07495 or psni:NIBR502771_20250 or syne:Syn6312_1639 or rul:UC8_29360 | -
Menf | Chorismate ⇌ Isochorismate | cytosol | 5.4.4.2, 5.4.99.6 | noz:DMB37_19670 | -
Sephchc Synthase | Isochorismate + 2-Oxoglutarate + H+ → 2-Succinyl-5-enolpyruvyl-6-hydroxy-3-cyclohexene-1-carboxylate + CO2 | cytosol | 2.2.1.9 | tmr:Tmar_1623 or nbr:O3I_038635 | -

Genes: acq:AM609_01730, noz:DMB37_32795, afu:AF_2366, nfa:NFA_16320, pmut:DPM13_18890, noz:DMB37_20015, noz:DMB37_22025, noh:G5V57_05155, noz:DMB37_20515, dfc:DFI_02465, dau:Daud_1087, nbr:O3I_038595, noz:DMB37_36850, cfl:Cfla_3576, mac:MA_1319, thef:E1B22_09945, asg:FB03_08185, rter:IDM49_02765, hyd:PK28_09045, shy:SHJG_8678, lxl:KDY119_02668, mich:FJK98_01835, amr:AM1_5013, mhey:H2LOC_020120, sus:Acid_7436, chn:A605_06570, lem:LEN_2396, ccn:H924_05950, cdx:CDES_06230, dma:DMR_39330, pzh:CX676_07380, noz:DMB37_18275, eak:EKH55_2074, buo:BRPE64_CCDS01250, mgg:MPLG2_2794, rmg:Rhom172_2379, pact:CA264_10595, pre:PCA10_40330, dat:HRM2_16600, sro:Sros_2210, sfk:KY5_6107, stq:Spith_0617, nsl:BOX37_06515, mts:MTES_0064, sro:Sros_9088, nod:FOH10_10695, vma:VAB18032_26070, kal:KALB_3474, tmr:Tmar_1623, nbr:O3I_038635, mli:MULP_00927, noz:DMB37_20180, nbr:O3I_032470, noz:DMB37_40290, rop:ROP_34540, mhyd:GTQ55_04770, moc:BB934_00915, tti:THITH_07495, psni:NIBR502771_20250, syne:Syn6312_1639, rul:UC8_29360, nad:NCTC11293_00053, nsl:BOX37_29450, nbr:O3I_038655, ncy:NOCYR_4865, noz:DMB37_19670